One CAZy family.
Activities in Family: : [copper-containing] dihydrogeodin oxidase (EC 1.10.3.-); Laccase / p-diphenol:oxygen oxidoreductase (EC 1.10.3.2);
Activities in Sub Family: No known activity in this subfamily.

Characterized enzymes:
laccase 1 (AbiLac1; C8Q75DRAFT_805259), EC 1.10.3.2 - Abortiporus biennis CIRM-BRFM 1778; GenBank KAI0792234.1
laccase 2 (AbiLac2; C8Q75DRAFT_811425), EC 1.10.3.2 - Abortiporus biennis CIRM-BRFM 1778; GenBank KAI0782841.1
laccase, EC 1.10.3.2 - basidiomycete PM1 PM1(CECT 2971); GenBank CAA78144.1; UniProt Q12571; PDB 5ANH
laccase 2 (Lac2), EC 1.10.3.2 - Ceriporiopsis rivulosa T241i; GenBank AFI57925.1; UniProt I1W1V8
laccase 1 (Lac1), EC 1.10.3.2 - Ceriporiopsis rivulosa T241i; GenBank AFI57924.1; UniProt I1W1V7
laccase 1 (Lac1), EC 1.10.3.2 - Cerrena sp. HYB07; GenBank AGK89726.1; UniProt R4JRR8
laccase 7 (LacA), EC 1.10.3.2 - Cerrena sp. HYB07; GenBank AID59415.1; UniProt A0A0A0Q5C7
laccase 3 (Lcc3), EC 1.10.3.2 - Coprinopsis cinerea A3387; GenBank AAD30966.1; UniProt Q9Y782
laccase 1 (Lcc1), EC 1.10.3.2 - Coprinopsis cinerea A3387; GenBank AAD30964.1; UniProt Q9Y780; PDB 1A65, 1HFU
laccase 2 (Lcc2), EC 1.10.3.2 - Coprinopsis cinerea okayama7#130; GenBank DAA04507.1; UniProt Q08AC5
laccase 14 (Lcc14), EC 1.10.3.2 - Coprinopsis cinerea okayama7#130; GenBank DAA04519.1; UniProt Q08AB3
laccase 13 (Lcc13), EC 1.10.3.2 - Coprinopsis cinerea okayama7#130; GenBank DAA04518.1; UniProt Q08AB4
laccase 1 (Lcc1), EC 1.10.3.2 - Coprinopsis cinerea okayama7#130; GenBank DAA04506.1; UniProt Q08AC6
laccase 4 (Lcc4), EC 1.10.3.2 - Coprinopsis cinerea okayama7#130; GenBank DAA04509.1; UniProt Q08AC3
laccase 11 (Lcc11), EC 1.10.3.2 - Coprinopsis cinerea okayama7#130; GenBank DAA04516.1; UniProt Q08AB6
laccase 7 (Lcc7), EC 1.10.3.2 - Coprinopsis cinerea okayama7#130; GenBank DAA04512.1; UniProt Q08AC0
laccase 6 (Lcc6), EC 1.10.3.2 - Coprinopsis cinerea okayama7#130; GenBank DAA04511.1; UniProt Q08AC1
laccase 5 (Lcc5), EC 1.10.3.2 - Coprinopsis cinerea okayama7#130; GenBank DAA04510.1; UniProt Q08AC2
benzenediol:oxygen oxidoreductase / laccase (Lac3), EC 1.10.3.2 - Coprinus comatus; GenBank CDJ79884.1; UniProt X5JA14
benzenediol:oxygen oxidoreductase / laccase (Lac4), EC 1.10.3.2 - Coprinus comatus; GenBank CDJ79885.1; UniProt X5JAK9
laccase (Lac1), EC 1.10.3.2 - Coriolopsis gallica SAH-12; GenBank ABD93940.1; UniProt Q1W6B1; PDB 4A2D, 4A2E, 4A2F, 4A2G, 4A2H, 5A7E
laccase (Lac), EC 1.10.3.2 - Cyathus bulleri; GenBank ABW75771.2; UniProt A8W7J6
laccase (GlLac1), EC 1.10.3.2 - Ganoderma lucidum 7071-9; GenBank AAG17009.2; UniProt Q9HG17
laccase (Lcc1;Glac15), EC 1.10.3.2 - Ganoderma lucidum CGMCC5.0026; GenBank AHA83584.1; UniProt V9PQZ7
laccase, EC 1.10.3.2 - Ganoderma lucidum TR6; GenBank ACR24357.1; UniProt C5HL41
laccase (Lcs1;Lcs-1), EC 1.10.3.2 - Gelatoporia subvermispora; GenBank AAO25685.1; UniProt O59944
laccase 1 (Lcc1; A0H81_06219), EC 1.10.3.2 - Grifola frondosa 9006-11; GenBank OBZ73752.1; UniProt A0A1C7MAA7
laccase 1A (Lcc1A), EC 1.10.3.2 - Lentinula edodes L54; GenBank AET86511.1; UniProt G9I8W6
laccase 1B (Lcc1B), EC 1.10.3.2 - Lentinula edodes L54; GenBank AET86512.1; UniProt G9I8W7
laccase 4 allele A (Lcc4A), EC 1.10.3.2 - Lentinula edodes L54-A; GenBank AGO04559.1; UniProt R9WT55
laccase 5 (Lcc5), EC 1.10.3.2 - Lentinula edodes L54-A; GenBank AGO04561.1; UniProt R9WU11
laccase 7 (Lcc7), EC 1.10.3.2 - Lentinula edodes L54-A; GenBank AGO04562.1; UniProt R9WS76
laccase (Lcc3;Lcc-3), EC 1.10.3.2 - Lentinus sp. WR2; GenBank ACZ82339.1; UniProt I3NL60
laccase (Lcc4), EC 1.10.3.2 - Lentinus sp. WR2; GenBank AIT51846.1; UniProt A0A0F6NTZ1; PDB 3X1B
laccase (Pel3), EC 1.10.3.2 - Pleurotus eryngii CBS 613.91; GenBank AAV85769.1; UniProt Q5MP11
laccase / diphenol oxidase (Pox2), EC 1.10.3.2 - Pleurotus ostreatus NRRL0366; GenBank CAA88895.1; UniProt B7XGB7, Q12739
laccase (Lac1), EC 1.10.3.2 - Pleurotus sapidus DSMZ 8266; GenBank CAH05069.1; UniProt Q6A1A1
laccase2 (Lac2), EC 1.10.3.2 - Pleurotus sapidus DSMZ 8266; GenBank CAJ00406.1; UniProt Q4VY49
laccase (PoxA1b), EC 1.10.3.2 - Pleurotus sp. Florida; GenBank CAA06291.1; UniProt O60199
laccase (Lac1;PbLAC1, EC 1.10.3.2 - Polyporus brumalis KFRI 20912 / ibrc05015; GenBank ABN13591.1; UniProt A3F8Z8
laccase (LcC), EC 1.10.3.2 - Rigidoporus microporus; GenBank AAO38869.1; UniProt Q6YA64
laccase, EC 1.10.3.2 - Rigidoporus microporus; GenBank CAE81289.1; UniProt Q6H9H7; PDB 1V10
laccase 2, EC 1.10.3.2 - Steccherinum murashkinskyi; GenBank AFI41889.1; UniProt I1VE66; PDB 5E9N, 5MEJ, 5MEW, 5MHU, 5MHV, 5MHW, 5MHX, 5MHY, 5MHZ, 5MI1, 5MI2, 5MIA, 5MIB, 5MIC, 5MID, 5MIE, 5MIG, 6RGH, 6RGP, 6RHH, 6RHI, 6RHO, 6RHP, 6RHR, 6RHU, 6RHX, 6RI0, 6RI2, 6RI4, 6RI6, 6RI8, 6RII, 6RIK, 6RIL
laccase, EC 1.10.3.2 - Thanatephorus cucumeris RS22; GenBank CAA91042.1; UniProt Q02081
laccase (Lcc3-2), EC 1.10.3.2 - Trametes cinnabarina PB; GenBank AAD49218.1; UniProt Q9UVU8
laccase, EC 1.10.3.2 - Trametes coccinea BRFM 938; GenBank ACZ37082.1; UniProt D7F484
laccase, EC 1.10.3.2 - Trametes coccinea IUM 0450; GenBank AKE14489.1; UniProt A0A0F6QMX4
laccase (Lcc1), EC 1.10.3.2 - Trametes coccinea M85-2; GenBank BAB69775.1; UniProt Q96TR6, Q96VA5; PDB 5NQ8
laccase / ligninolytic phenoloxidase, EC 1.10.3.2 - Trametes hirsuta IFO 4917; GenBank AAA33104.1; UniProt Q02497
laccase 2 (Lap2), EC 1.10.3.2 - Trametes pubescens; GenBank AAM18407.1; UniProt Q8TG94
laccase 1A (Lap1A), EC 1.10.3.2 - Trametes pubescens; GenBank AAM18408.1; UniProt Q8TG93
laccase, EC 1.10.3.2 - Trametes sanguinea; GenBank ACO51010.1; UniProt C1JCL7
laccase, EC 1.10.3.2 - Trametes sanguinea BRFM 902; GenBank ACZ37083.1; UniProt D7F485; PDB 5NQ7
multicopper redoxase (Lcc1), EC 1.10.3.2 - Trametes sanguinea H275; GenBank ACN69056.1; UniProt C9WKP8
laccase A (LacA), EC 1.10.3.2 - Trametes sp. AH28-2; GenBank AAW28933.1; UniProt Q5MBH6
laccase 2 (Lac2), EC 1.10.3.2 - Trametes sp. C30; GenBank AAM66348.1; UniProt Q8NID5
laccase / polyphenoloxidase (Lac1), EC 1.10.3.2 - Trametes sp. C30 / Marasmius quercophilus C30; GenBank AAF06967.1; UniProt Q9UVQ5
laccase 4 (Lac4;LccC), EC 1.10.3.2 - Trametes versicolor; GenBank BAD98308.1; UniProt Q50JG3
laccase 3 (Lac3;LccB), EC 1.10.3.2 - Trametes versicolor; GenBank BAD98307.1; UniProt Q50JG4
laccase I (LccI;Lcc2), EC 1.10.3.2 - Trametes versicolor 52J; GenBank AAA86659.1; UniProt Q12718; PDB 1GYC
laccase B (Lac1), EC 1.10.3.2 - Trametes versicolor ATCC 32745; GenBank AAL07440.1; UniProt Q96UT7; PDB 1KYA
laccase II (Lcc1), EC 1.10.3.2 - Trametes villosa CBS 678.70; GenBank AAC41686.1; UniProt Q99044
laccase I (Lcc2), EC 1.10.3.2 - Trametes villosa CBS 678.70; GenBank AAC41687.1; UniProt Q99046
laccase 1 (Lac1), EC 1.10.3.2 - Volvariella volvacea; GenBank AAO72981.2; UniProt Q6X938

The entry described above is Auxiliary Activity family AA1_1.